Nucleotide sugar metabolism in Ruminococcus albus 8
Subsystem of AGORA2 Ruminococcus albus 8, a genome-scale metabolic model of Ruminococcus albus 8, version 2.01. It holds 3 reactions and 6 genes.

reaction | equation | compartment | EC | gene rule | PMID
G1PTT: Glucose-1-Phosphate Thymidylyltransferase | dTTP + D-Glucose 1-phosphate + proton => dTDP-glucose(2-) + Diphosphate | cytosol | 2.7.7.24 | CUS_RS15350 or WP_002852411.1 | -
TDPGDH: DTDPglucose 4, 6-Dehydratase | dTDP-glucose(2-) => dTDP-4-dehydro-6-deoxy-alpha-D-glucose(2-) + Water | cytosol | 4.2.1.46 | WP_002852391.1 or CUS_RS15340 or CUS_RS00880 | -
R5PAT: ADP:D-ribose-5-phosphate adenylyltransferase | ADP + proton + alpha-D-Ribose 5-phosphate <=> ADPribose + hydrogenphosphate | cytosol | - | CUS_RS02245 | -

Genes: CUS_RS15350, WP_002852411.1, CUS_RS02245, WP_002852391.1, CUS_RS15340, CUS_RS00880